Glycerophospholipid metabolism in Actinokineospora auranticolor

Class: Membrane lipid metabolism. Proteins placed by automatic annotation (unreviewed entries).

Member: glycerol-3-phosphate dehydrogenase [NAD(P)(+)] (EC 1.1.1.94); glycerol-3-phosphate dehydrogenase (NAD(+)) (EC 1.1.1.8). Genes: gpsA (CLV40_12053, A0A2S6GGK1)
  sn-glycerol 3-phosphate + NAD(+) = dihydroxyacetone phosphate + NADH + H(+) [RHEA:11092]
  sn-glycerol 3-phosphate + NADP(+) = dihydroxyacetone phosphate + NADPH + H(+) [RHEA:11096]
